Lipoprotein biosynthesis (diacylglyceryl transfer) in Marinobacter antarcticus

Class: Protein modification. Proteins placed by automatic annotation (unreviewed entries).

Member: phosphatidylglycerol--prolipoprotein diacylglyceryl transferase (EC 2.5.1.145). Genes: lgt (SAMN05216369_2885, A0A1M6UT18)
  L-cysteinyl-[prolipoprotein] + a 1,2-diacyl-sn-glycero-3-phospho-(1'-sn-glycerol) = an S-1,2-diacyl-sn-glyceryl-L-cysteinyl-[prolipoprotein] + sn-glycerol 1-phosphate + H(+) [RHEA:56712]
